Organism: Capsicum annuum
Source: MapMan bin assignment (PLAZA 5.0)

Genes assigned to this bin (8):
CAN.G16.18, CAN.G18.7, CAN.G197.10, CAN.G199.75, CAN.G45.6, CAN.G45.7, CAN.G484.56, CAN.G523.67

MapMan bin: RNA biosynthesis > transcriptional regulation > transcription factor (CAMTA)
Identifier: 15.5.26
Parent bin: RNA biosynthesis > transcriptional regulation
